Reactions with no subsystem in Bhargavaea cecembensis DSE10
Subsystem of EMBL GEMs Bhargavaea cecembensis DSE10, a genome-scale metabolic model of Bhargavaea cecembensis DSE10. It holds 19 reactions and 19 genes.

1. Alcohol dehydrogenase (propanol) (ALCD3), EC 1.1.1.202
   NAD+ + 1-Propanol <-> H+ + NADH + Propanal  (cytosol)
   Genes: WP_008298760.1

2. Cystathionine b synthase (CYSTS_2)
   L-Homocysteine + L-Serine -> H2O + L Cystathionine  (cytosol)
   Genes: WP_008296463.1

3. Cystathionine g lyase (CYSTGL_1)
   H2O + L Cystathionine -> 2-Oxobutanoate + L-Cysteine + Ammonium  (cytosol)
   Genes: WP_008296465.1

4. SCYSSL (SCYSSL_1)
   2 Reduced glutathione + S-Sulfo-L-cysteine <-> L-Cysteine + Oxidized glutathione + H+ + Sulfite  (cytosol)

5. O succinylhomoserine lyase  L cysteine (SHSL1_1)
   L-Cysteine + O-Succinyl-L-homoserine -> H+ + Succinate + L Cystathionine  (cytosol)
   Genes: WP_008299973.1

6. Biomass reaction (Growth)
   0.000215957 10-Formyltetrahydrofolate + 0.497466 L-Alanine + 0.000215957 S-Adenosyl-L-methionine + 0.286451 L-Arginine + 0.233442 L-Asparagine + 0.233442 L-Aspartate + 52.4155 ATP + 0.00504062 Calcium + 0.00504062 Chloride + 0.000557809 CoA + 9.68419e-05 Co2+ + 0.129292 CTP + 0.000686609 Cu2+ + 0.0886878 L-Cysteine + 0.0253397 DATP + 0.0261638 DCTP + 0.0261638 DGTP + 0.0253397 DTTP + 0.000215957 FAD + 0.00650293 Fe2+ + 0.00756142 Fe3+ + 0.254849 L-Glutamine + 0.254849 L-Glutamate + 0.59329 Glycine + 0.208303 GTP + 47.0666 H2O + 0.0917461 L-Histidine + 0.281354 L-Isoleucine + 0.189029 Potassium + 0.436303 L-Leucine + 0.332324 L-Lysine + 0.148832 L-Methionine + 0.00840103 Magnesium + 0.000215957 5,10-Methylenetetrahydrofolate + 0.000669178 Mn2+ + 9.68419e-05 Menaquinol 8 + 0.00177318 NAD+ + 0.000432883 NADP+ + 0.179414 L-Phenylalanine + 0.214074 L-Proline + 0.000215957 Pyridoxal 5'-phosphate + 0.000215957 Riboflavin + 0.208977 L-Serine + 0.004201 Sulfate + 0.000215957 5,6,7,8-Tetrahydrofolate + 0.000215957 Thiamine diphosphate + 0.245675 L-Threonine + 0.0550478 L-Tryptophan + 0.133541 L-Tyrosine + 0.0968419 Undecaprenyl-diphospho-N-acetylmuramoyl-(N-acetylglucosamine)-L-ala-D-glu-meso-2,6-diaminopimeloyl-D-ala-D-ala + 0.139553 UTP + 0.409798 L-Valine + 0.000330231 Zinc -> 52.2462 ADP + 52.2462 H+ + 52.242 Phosphate + 0.749462 Diphosphate  (cytosol)

7. 3 hydroxyacyl CoA dehydratase  3 hydroxydodecanoyl CoA (ECOAH5_2)
   (S)-3-Hydroxydodecanoyl-CoA <-> H2O + Trans Dodec 2 enoyl CoA  (cytosol)
   Genes: WP_008300261.1 or WP_008301166.1

8. NAD(P)H-flavin oxidoreductase (FLDO), EC 1.5.1.39
   Reduced FMN + NADP+ -> FMN + H+ + NADPH  (cytosol)
   Genes: WP_008299003.1

9. Glutathione peroxidase (GTHPe_1)
   Oxidized glutathione + 2 H2O <-> 2 Reduced glutathione + Hydrogen peroxide  (extracellular space)
   Genes: WP_008301492.1

10. 3 hydroxyacyl CoA dehydrogenase  acetoacetyl CoA (HACD1_2)
   Acetoacetyl-CoA + H+ + NADH <-> NAD+ + S 3 Hydroxybutyryl CoA  (cytosol)
   Genes: WP_008296619.1 or WP_008300323.1

11. 3 hydroxyacyl CoA dehydratase  3 hydroxybutanoyl CoA (ECOAH1_2)
   S 3 Hydroxybutyryl CoA <-> Crotonoyl-CoA + H2O  (cytosol)
   Genes: WP_008300261.1 or WP_008301166.1

12. IMP cyclohydrolase (ICH), EC 3.5.4.10
   5-Formamido-1-(5-phospho-D-ribosyl)imidazole-4-carboxamide -> H2O + IMP  (cytosol)
   Genes: WP_008300003.1

13. Methylmalonate semialdehyde dehydrogenase (MMSAD1_1)
   CoA + NAD+ + 2R 2 Methyl 3 oxopropanoate -> CO2 + NADH + Propanoyl-CoA  (cytosol)
   Genes: WP_008299354.1

14. Nicotinate phosphoribosyltransferase (NCTPPRT)
   Nicotinate D-ribonucleotide + Diphosphate <-> H+ + Nicotinate + 5-Phospho-alpha-D-ribose 1-diphosphate  (cytosol)
   Genes: WP_008299979.1

15. NADH oxidase (NOX), EC 1.6.3.3
   H+ + NADH + O2 -> Hydrogen peroxide + NAD+  (cytosol)
   Genes: WP_008297994.1 and WP_008298000.1

16. OP4ENH3, EC 4.2.1.80
   H2O + 2-Oxopent-4-enoate -> 4-Hydroxy-2-oxopentanoate  (cytosol)
   Genes: WP_008298071.1

17. HOPNTAL3, EC 4.1.3.39
   4-Hydroxy-2-oxopentanoate -> Acetaldehyde + Pyruvate  (cytosol)
   Genes: WP_008299163.1

18. Phosphoglycerate kinase (PGK_1)
   3-Phospho-D-glyceroyl phosphate + ADP <-> 3-Phospho-D-glycerate + ATP  (cytosol)
   Genes: WP_008300295.1

19. Phosphoglycerate mutase (PGM_1), EC 5.4.2.12
   3-Phospho-D-glycerate <-> D-Glycerate 2-phosphate  (cytosol)
   Genes: WP_008300297.1

Genes: WP_008298760.1, WP_008296465.1, WP_008296463.1, WP_008300261.1, WP_008301166.1, WP_008299003.1, WP_008301492.1, WP_008296619.1, WP_008300323.1, WP_008299163.1, WP_008300003.1, WP_008299354.1, WP_008299979.1, WP_008297994.1, WP_008298000.1, WP_008298071.1, WP_008300295.1, WP_008300297.1, WP_008299973.1